Thymidylate biosynthesis in Tetragenococcus halophilus NBRC 12172

Genome GCF_000283615.1 (Bacilli); 4 of 7 orthologous groups present.

- NrdD, Anaerobic ribonucleoside-triphosphate reductase (COG1328; EC 1.1.98.6): TEH_RS03465 (WP_014124110.1, 731 aa)
  a ribonucleoside 5'-triphosphate + formate + H(+) = a 2'-deoxyribonucleoside 5'-triphosphate + CO2 + H2O
- Dut, dUTP pyrophosphatase (dUTPase) (COG0756; EC 3.6.1.23): TEH_RS00110 (WP_014123418.1, 166 aa)
  dUTP + H2O = dUMP + diphosphate + H(+)
- ThyA, Thymidylate synthase (COG0207; EC 2.1.1.45): TEH_RS07745 (WP_014124966.1, 315 aa)
  dUMP + (6R)-5,10-methylene-5,6,7,8-tetrahydrofolate = 7,8-dihydrofolate + dTMP
- Tmk, Thymidylate kinase (COG0125; EC 2.7.4.9): TEH_RS01920 (WP_014123795.1, 484 aa), TEH_RS03420 (WP_014124101.1, 217 aa)
  dTMP + ATP = dTDP + ADP
Not found in this genome: Dcd (COG0717), Dut2 (COG4508), ThyX (COG1351)
